Photosynthesis > photophosphorylation > photosystem II > assembly > assembly factor (TerC)
Brassica napus, MapMan bin assignment (PLAZA 5.0)

Identifier: 1.1.1.3.17
Parent bin: Photosynthesis > photophosphorylation > photosystem II > assembly

Genes assigned to this bin (4):
- A10p25670
- C02p05630
- A02p01390
- C09p64740
